Organism: Simkania negevensis Z, genome GCF_000237205.1 (Chlamydiota); 1 of 3 orthologous groups of one pathway present.

- SrkA, Homoserine kinase (COG2334; EC 2.7.1.39): SNE_RS12695 (WP_013943031.1, 299 aa)
Not found in this genome: ThrB (COG0083), ThrC (COG0498)

Pathway or system: Threonine biosynthesis.
